One subsystem of 1841481 (GEMsforTrophicLevels), a genome-scale metabolic model of Seriola lalandi dorsalis: 85 reactions and 75 genes.

- 3alpha,7alpha,12alpha-trihydroxy-5beta-cholest-24-enoyl-CoA + H2O → (24R,25R)3alpha,7alpha,12alpha,24-tetrahydroxy-5beta-cholestanoyl-CoA in the mitochondria. 3Alpha, 7Alpha, 12Alpha-Trihydroxy-5Beta-Cholest-24-Enoyl Coenzyme A Hydratase (EC 4.2.1.107), encoded by acaa1 and ehhadh and hsd17b4. PMID 10709654.
- (24R,25R)3alpha,7alpha,12alpha,24-tetrahydroxy-5beta-cholestanoyl-CoA + NAD+ ⇌ 3alpha,7alpha,12alpha-trihydroxy-5beta-24-oxocholestanoyl-CoA + H+ + NADH in the mitochondria. 3-Hydroxyacyl Coenzyme A Dehydrogenase (EC 1.1.1.35, 1.1.1.211), encoded by hsd17b10 and hadhab and hadh. PMID 10709654.
- cholesterol-sulfate + H2O → cholesterol + H+ + sulfate in the cytosol. HMR_1920 (EC 3.1.6.2), encoded by sts. PMID 1606923, 10049998.
- cholesterol + STAR → cholesterol-STAR in the cytosol. HMR_1924, encoded by stard13b or stard5 or star or stard7 or stard10 or stard13a. PMID 15897605.
- cholesterol + 2 H+ + O2 + 2 reduced adrenal ferredoxin → 20-hydroxycholesterol + H2O + 2 oxidized adrenal ferredoxin in the cytosol. HMR_1932 (EC 1.14.15.6), encoded by LOC111666903.
- 20-hydroxycholesterol + H+ + NADPH + O2 → 17alpha,20alpha-dihydroxycholesterol + H2O + NADP+ in the cytosol. HMR_1933 (EC 1.14.99.9), encoded by cyp17a1.
- 17alpha,20alpha-dihydroxycholesterol + 4 H+ + 2 O2 + 4 reduced adrenal ferredoxin → 17alpha-hydroxypregnenolone + 3 H2O + isocaproic-aldehyde + 4 oxidized adrenal ferredoxin in the cytosol. HMR_1934 (EC 1.14.15.6), encoded by LOC111666903.
- 17alpha-hydroxypregnenolone + H+ + NADPH + O2 → 17alpha,21-dihydroxypregnenolone + H2O + NADP+ in the cytosol. 17Alpha-Hydroxypregnenolone, Hydrogen-Donor:Oxygen Oxidoreductase (21-Hydroxylating) (EC 1.14.99.10), encoded by cyp21a2.
- 17alpha,21-dihydroxypregnenolone + NAD+ → 11-deoxycortisol + H+ + NADH in the cytosol. 3Beta-Hydroxy-Delta5-Steroid Dehydrogenase (EC 1.1.1.145, 5.3.3.1), encoded by tdh2.
- 17alpha-hydroxypregnenolone + NAD+ → 17alpha-hydroxyprogesterone + H+ + NADH in the cytosol. HMR_7973 (EC 5.3.3.1), encoded by tdh2.
- H+ + isocaproic-aldehyde + NADPH → 4-methylpentan-1-ol + NADP+ in the cytosol. HMR_1931 (EC 1.1.1.21), encoded by LOC111666424 or akr1a1a or LOC111647757 or LOC111671295 or akr1b1.1 or LOC111663697 or LOC111654469. PMID 8645003.
- 20-hydroxycholesterol + 2 H+ + O2 + 2 reduced adrenal ferredoxin → 20alpha,22beta dihydroxycholesterol + H2O + 2 oxidized adrenal ferredoxin in the cytosol. HMR_1935 (EC 1.14.15.6), encoded by LOC111666903.
- cholesterol-STAR → cholesterol + STAR in the mitochondria. HMR_1926, no gene assigned. PMID 16973755.
- cholesterol + H+ + NADPH + O2 → 22beta-hydroxycholesterol + H2O + NADP+ in the mitochondria. HMR 1927 (EC 1.14.13.-), encoded by coq6 or cyp4v2a. PMID 9578606, 3024157.
- 22beta-hydroxycholesterol + H+ + NADPH + O2 → 20alpha,22beta dihydroxycholesterol + H2O + NADP+ in the mitochondria. 22Beta-Hydroxycholesterol:Oxygen Oxidoreductase (Side-Chain-Cleaving) (EC 1.14.15.16), encoded by LOC111666903. PMID 3024157, 9578606.
- 20alpha,22beta dihydroxycholesterol + H+ + NADPH + O2 → 2 H2O + isocaproic-aldehyde + NADP+ + pregnenolone in the mitochondria. 20Alpha, 22Beta-Dihydroxycholesterol, Ferredoxin:Oxygen Oxidoreductase (Side-Chain-Cleaving) (EC 1.14.15.16), encoded by LOC111666903. PMID 9578606, 3024157.
- cholesterol + H+ + NADPH + 2 O2 → 2 H2O + isocaproic-aldehyde + NADP+ + pregnenolone in the mitochondria. HMR_7935 (EC 1.14.15.6), encoded by LOC111666903.
- H+ + NADPH + O2 + pregnenolone → 21-hydroxypregnenolone + H2O + NADP+ in the cytosol. Formation of 21-hydroxypregnenolone (EC 1.14.99.10), encoded by cyp21a2.
- 21-hydroxypregnenolone + NAD+ → 11-deoxycorticosterone + H+ + NADH in the cytosol. Formation of 11-deoxycorticosterone (EC 1.1.1.145, 5.3.3.1), encoded by tdh2.
- H+ + NADPH + O2 + pregnenolone → 7alpha-hydroxypregnenolone + H2O + NADP+ in the cytosol. HMR_1943 (EC 1.14.13.100), encoded by cyp7b1.
- 11beta,17alpha,21-trihydroxypregnenolone + NAD+ → cortisol + H+ + NADH in the cytosol. HMR_1951 (EC 1.1.1.145, 5.3.3.1), encoded by tdh2.
- cortisol + H2O + NADP+ → 21-deoxycortisol + H+ + NADPH + O2 in the cytosol. 21-Deoxycortisol, Hydrogen-Donor:Oxygen Oxidoreductase (21-Hydroxylating) (EC 1.14.99.10), encoded by cyp21a2.
- 21-deoxycortisol + H2O + NADP+ → 11beta-hydroxyprogesterone + H+ + NADPH + O2 in the cytosol. Steroid, Hydrogen-Donor:Oxygen Oxidoreductase (17-Alpha-Hydroxylating) (EC 1.14.99.9), encoded by cyp17a1.
- 11beta-hydroxyprogesterone + H+ + NADPH + O2 → corticosterone + H2O + NADP+ in the cytosol. 11Beta-Hydroxyprogesterone, Hydrogen-Donor:Oxygen Oxidoreductase (21-Hydroxylating) (EC 1.14.99.10), encoded by cyp21a2.
- 3alpha-hydroxy-5alpha-pregnan-20-one + NADP+ ⇌ 5alpha-pregnane-3,20-dione + H+ + NADPH in the cytosol. HMR_2003 (EC 1.1.1.213), encoded by LOC111666424 or akr1a1a or LOC111647757 or LOC111654469.
- 5alpha-pregnane-3,20-dione + NADP+ ⇌ H+ + NADPH + progesterone in the cytosol. Transferred to 1.3.1.30 And 1.3.1.22, encoded by srd5a1 or srd5a3 or LOC111672886 or srd5a2b.
- H+ + NADPH + O2 + progesterone → 11-deoxycorticosterone + H2O + NADP+ in the cytosol. Steroid 21-Monooxygenase (EC 1.14.99.10), encoded by cyp21a2. PMID 3487786, 3038528.
- H+ + NADPH + progesterone → 20alpha-hydroxy-4-pregnen-3-one + NADP+ in the cytosol. HMR_7976, encoded by LOC111666424 or akr1a1a or LOC111647757 or LOC111654469.
- 20alpha-hydroxy-4-pregnen-3-one + NAD+ → H+ + NADH + progesterone in the cytosol. HMR_10066, encoded by LOC111666424 or akr1a1a or LOC111647757 or LOC111654469. PMID 11013348, 6935192, 10557352, 8172618.
- 5alpha-pregnane-3,20-dione + H+ + NADH ⇌ allopregnanolone + NAD+ in the cytosol. HMR_2004 (EC 1.1.1.50), encoded by LOC111666424 or akr1a1a or LOC111647757 or LOC111654469. PMID 12416991.
- allopregnanolone + H+ + NADH + O2 → 21-hydroxyallopregnanolone + H2O + NAD+ in the cytosol. HMR_2005 (EC 1.14.99.10), encoded by cyp21a2. PMID 12376740.
- bilirubin + 2 UDP-glucuronate → bilirubin-bisglucuronoside + 2 UDP in the endoplasmic reticulum. HMR_4766 (EC 2.4.1.17), encoded by ENSSLDG00000001681 or ENSSLDG00000001689 or LOC111659137 or LOC111659156 or LOC111666533 or ENSSLDG00000004309 or ENSSLDG00000007780 or LOC111663095 or ugt5g1 or ENSSLDG00000021500 or LOC111668760 or ENSSLDG00000023172 or ENSSLDG00000023178 or ENSSLDG00000023717 or LOC111645698. PMID 10575553, 12920162, 16399341.
- iodine + tyrosine → 3-iodo-L-tyrosine + H+ + hydroiodic acid in the cytosol. HMR_6793 (EC 1.11.1.8), encoded by tpo.
- 3-iodo-L-tyrosine + iodine → 3,5-diiodo-L-tyrosine + H+ + hydroiodic acid in the cytosol. HMR_6794 (EC 1.11.1.8), encoded by tpo.
- 2 3,5-diiodo-L-tyrosine + H2O2 → dehydroalanine + 2 H2O + thyroxine in the cytosol. HMR_6795 (EC 1.11.1.8), encoded by tpo.
- 3,5-diiodo-L-tyrosine + 3-iodo-L-tyrosine + H2O2 → dehydroalanine + 2 H2O + triiodothyronine in the cytosol. HMR_6796 (EC 1.11.1.8), encoded by tpo.
- NAD+ + pregnenolone → H+ + NADH + progesterone in the cytosol. HMR_7930 (EC 5.3.3.1), encoded by tdh2.
- cortisone + H+ + NADH ⇌ cortisol + NAD+ in the endoplasmic reticulum. HMR_7943 (EC 1.1.1.-), encoded by ENSSLDG00000011152 or ENSSLDG00000018327.
- cortisol + H+ + NADPH → 11beta-hydroxyandrost-4-ene-3,17-dione + acetaldehyde + H2O + NADP+ in the endoplasmic reticulum. RE2768 (EC 2.3.1.65), encoded by cyp17a1. PMID 10049998.
- estrone 3-sulfate + H2O → estrone + H+ + sulfate in the endoplasmic reticulum. HMR_7945 (EC 3.1.6.2), encoded by sts.
- estrone + UDP-glucuronate → estrone-glucuronide + UDP in the endoplasmic reticulum. HMR_7962 (EC 2.4.1.17), encoded by ENSSLDG00000001681 or ENSSLDG00000001689 or LOC111659137 or LOC111659156 or LOC111666533 or ENSSLDG00000004309 or ENSSLDG00000007780 or LOC111663095 or ugt5g1 or ENSSLDG00000021500 or LOC111668760 or ENSSLDG00000023172 or ENSSLDG00000023178 or LOC111645698.
- estrone + H+ + NADH → estradiol-17beta + NAD+ in the endoplasmic reticulum. HMR_7968 (EC 1.1.1.62, 1.1.1.64), encoded by hsd17b12a or hsd17b7 or hsd17b1 or hsd17b12b or hsd17b8 or hsd17b2 or LOC111670521.
- estradiol-17beta + UDP-glucuronate → estradiol-17beta 3-glucuronide + UDP in the endoplasmic reticulum. HMR_7648 (EC 2.4.1.17), encoded by ENSSLDG00000001681 or ENSSLDG00000001689 or LOC111659137 or LOC111659156 or LOC111666533 or ENSSLDG00000004309 or ENSSLDG00000007780 or LOC111663095 or ugt5g1 or ENSSLDG00000021500 or LOC111668760 or ENSSLDG00000023172 or ENSSLDG00000023178 or ENSSLDG00000023717 or LOC111645698.
- estradiol-17beta + H+ + NADPH + O2 → estriol + H2O + NADP+ in the endoplasmic reticulum. ESTRr, no gene assigned.
- estriol + UDP-glucuronate → 16-glucuronide-estriol + UDP in the endoplasmic reticulum. HMR_7984 (EC 2.4.1.17), encoded by ENSSLDG00000001681 or ENSSLDG00000001689 or LOC111659137 or LOC111659156 or LOC111666533 or ENSSLDG00000004309 or ENSSLDG00000007780 or LOC111663095 or ugt5g1 or ENSSLDG00000021500 or LOC111668760 or ENSSLDG00000023172 or ENSSLDG00000023178 or LOC111645698.
- estrone [endoplasmic reticulum] + H+ [cytosol] + NADPH [endoplasmic reticulum] → estradiol-17beta [endoplasmic reticulum] + NADP+ [endoplasmic reticulum]. 17Beta-Estradiol 17-Dehydrogenase (EC 1.1.1.62, 1.1.1.64), encoded by hsd17b12a or hsd17b7 or hsd17b1 or hsd17b12b or hsd17b8 or hsd17b2 or LOC111670521. PMID 19027824.
- estrone + H+ + NADPH → estradiol-17beta + NADP+ in the endoplasmic reticulum. Testicular 17-Beta-Hydroxysteroid Dehydrogenase (EC 1.1.1.62), encoded by hsd17b7 or LOC111670521. PMID 12732193.
- H2O + 17alpha-hydroxypregnenolone sulfate ⇌ 17alpha-hydroxypregnenolone + H+ + sulfate in the endoplasmic reticulum. Steryl-Sulfatase (EC 3.1.6.2), encoded by sts. PMID 10049998, 1606923.
- 17alpha-hydroxypregnenolone + H+ + NADPH + 0.5 O2 → acetaldehyde + dehydroepiandrosterone + H2O + NADP+ in the endoplasmic reticulum. HMR_7936 (EC 1.14.99.9), encoded by cyp17a1.
- dehydroepiandrosterone + NAD+ → 4-androstene-3,17-dione + H+ + NADH in the endoplasmic reticulum. HMR_7954 (EC 5.3.3.1), encoded by tdh2.
- 4-androstene-3,17-dione + NADPH + 2 O2 → estrone + formate + 2 H2O + NADP+ in the endoplasmic reticulum. HMR_7940, encoded by ENSSLDG00000000503 or cyp4t8 or cyp4f3 or ENSSLDG00000004743 or cyp19a1a or cyp1a or LOC111666923 or cyp1b1 or LOC111663301 or LOC111663275 or cyp2u1 or LOC111645298.
- 4-androstene-3,17-dione + H+ + NADH → NAD+ + testosterone in the endoplasmic reticulum. HMR_7955 (EC 1.1.1.239), encoded by hsd17b8 or hsd17b2.
- NADPH + 2 O2 + testosterone → estradiol-17beta + formate + 2 H2O + NADP+ in the endoplasmic reticulum. HMR_7941, encoded by ENSSLDG00000000503 or cyp4t8 or cyp4f3 or ENSSLDG00000004743 or cyp19a1a or cyp1a or LOC111666923 or cyp1b1 or LOC111663301 or LOC111663275 or cyp2u1 or LOC111645298.
- H+ + NADPH + O2 + testosterone → 19-hydroxytestosterone + H2O + NADP+ in the endoplasmic reticulum. HMR_7957 (EC 1.14.14.1), encoded by ENSSLDG00000000503 or cyp4t8 or cyp4f3 or ENSSLDG00000004743 or cyp19a1a or cyp1a or LOC111666923 or cyp1b1 or LOC111663301 or LOC111663275 or cyp2u1 or LOC111645298.
- H+ + NADPH + O2 + testosterone → 6beta-hydroxytestosterone + H2O + NADP+ in the endoplasmic reticulum. HMR_7958 (EC 1.14.14.1), encoded by ENSSLDG00000000503 or LOC111663301 or LOC111663275 or LOC111645298.
- testosterone + UDP-glucuronate → testosterone glucuronide + UDP in the endoplasmic reticulum. HMR_7959 (EC 2.4.1.17), encoded by ENSSLDG00000001681 or ENSSLDG00000001689 or LOC111659137 or LOC111659156 or LOC111666533 or ENSSLDG00000004309 or ENSSLDG00000007780 or LOC111663095 or ugt5g1 or ENSSLDG00000021500 or LOC111668760 or ENSSLDG00000023172 or ENSSLDG00000023178 or LOC111645698.
- 17alpha-hydroxypregnenolone + NAD+ → 17alpha-hydroxyprogesterone + H+ + NADH in the endoplasmic reticulum. HMR_7939 (EC 5.3.3.1), encoded by tdh2.
- 17alpha-hydroxyprogesterone + H+ + NADPH + O2 → 11-deoxycortisol + H2O + NADP+ in the endoplasmic reticulum. HMR_7928 (EC 1.14.99.10), encoded by cyp21a2.
- 17alpha-hydroxyprogesterone + H+ + NADPH + 0.5 O2 → 4-androstene-3,17-dione + acetaldehyde + H2O + NADP+ in the endoplasmic reticulum. HMR_7938 (EC 1.14.99.9), encoded by cyp17a1.
- H2O + pregnenolone sulfate → H+ + pregnenolone + sulfate in the endoplasmic reticulum. HMR_7948 (EC 3.1.6.2), encoded by sts.
- NAD+ + pregnenolone → H+ + NADH + progesterone in the endoplasmic reticulum. HMR_7931 (EC 5.3.3.1), encoded by tdh2.
- H+ + NADPH + O2 + progesterone → 11-deoxycorticosterone + H2O + NADP+ in the endoplasmic reticulum. HMR_7932 (EC 1.14.99.10), encoded by cyp21a2.
- H+ + NADPH + O2 + progesterone → 17alpha-hydroxyprogesterone + H2O + NADP+ in the endoplasmic reticulum. HMR_7937 (EC 1.14.99.9), encoded by cyp17a1.
- cholesterol-sulfate + H2O → cholesterol + H+ + sulfate in the endoplasmic reticulum. HMR_7950 (EC 3.1.6.2), encoded by sts.
- dehydroepiandrosterone sulfate + H2O → dehydroepiandrosterone + H+ + sulfate in the endoplasmic reticulum. HMR_7952 (EC 3.1.6.2), encoded by sts.
- androsterone + UDP-glucuronate → androsterone-glucuronide + UDP in the endoplasmic reticulum. HMR_7965 (EC 2.4.1.17), encoded by ENSSLDG00000001681 or ENSSLDG00000001689 or LOC111659137 or LOC111659156 or LOC111666533 or ENSSLDG00000004309 or ENSSLDG00000007780 or LOC111663095 or ugt5g1 or ENSSLDG00000021500 or LOC111668760 or ENSSLDG00000023172 or ENSSLDG00000023178 or LOC111645698.
- androsterone + H+ + NADPH + 1.5 O2 → 16alpha-hydroxydehydroepiandrosterone + 2 H2O + NADP+ in the endoplasmic reticulum. HMR_7970 (EC 1.1.1.270), encoded by hsd17b7 or LOC111670521.
- 16alpha-hydroxydehydroepiandrosterone + H+ + NADH → 5alpha-androstane-3,17-dione + H2O + NAD+ in the endoplasmic reticulum. HMR_7971 (EC 5.3.3.1), encoded by tdh2.
- 16alpha-hydroxydehydroepiandrosterone + H+ + NADPH → 5alpha-androstane-3,17-dione + H2O + NADP+ in the endoplasmic reticulum. HMR_7972 (EC 5.3.3.1), encoded by tdh2.
- 5-alpha-dihydrotestosterone + PAPS → 5alpha-dihydrotestosterone-sulfate + H+ + PAP in the cytosol. HMR_7974 (EC 2.8.2.14), encoded by LOC111667157 or LOC111667159 or ENSSLDG00000005295 or LOC111667176 or LOC111651360 or sult2st3 or LOC111652851.
- PAPS + testosterone → H+ + PAP + testosterone sulfate in the cytosol. HMR_7978 (EC 2.8.2.14), encoded by LOC111667157 or LOC111667159 or ENSSLDG00000005295 or LOC111667176 or LOC111651360 or sult2st3 or LOC111652851.
- etiocholanolone + UDP-glucuronate → etiocholan-3alpha-ol-17-one 3-glucuronide + UDP in the endoplasmic reticulum. HMR_7980 (EC 2.4.1.17), encoded by ENSSLDG00000001681 or ENSSLDG00000001689 or LOC111659137 or LOC111659156 or LOC111666533 or ENSSLDG00000004309 or ENSSLDG00000007780 or LOC111663095 or ugt5g1 or ENSSLDG00000021500 or LOC111668760 or ENSSLDG00000023172 or ENSSLDG00000023178 or LOC111645698.
- 5-alpha-dihydrotestosterone + UDP-glucuronate → 5alpha-dihydrotestosterone-glucuronide + UDP in the endoplasmic reticulum. HMR_7987 (EC 2.4.1.17), encoded by ENSSLDG00000001681 or ENSSLDG00000001689 or LOC111659137 or LOC111659156 or LOC111666533 or ENSSLDG00000004309 or ENSSLDG00000007780 or LOC111663095 or ugt5g1 or ENSSLDG00000021500 or LOC111668760 or ENSSLDG00000023172 or ENSSLDG00000023178 or LOC111645698.
- bilirubin + UDP-glucuronate ⇌ bilirubin-monoglucuronoside + UDP in the endoplasmic reticulum. UDP-Glucuronosyltransferase 1-10 Precursor, Microsomal (EC 2.4.1.17), encoded by ENSSLDG00000001681 or ENSSLDG00000001689 or LOC111659137 or LOC111659156 or ENSSLDG00000004309 or ENSSLDG00000007780 or LOC111663095 or ugt5g1 or ENSSLDG00000021500 or ENSSLDG00000023172 or ENSSLDG00000023178 or LOC111645698. PMID 7945246.
- NADPH + O2 + 17alpha-hydroxyprogesterone → acetate + H2O + NADP+ + 4-androstene-3,17-dione in the mitochondria. RE1096 (EC 2.4.1.17), encoded by cyp17a1. PMID 10049998, 7578007.
- H2O + 17alpha-hydroxypregnenolone sulfate ⇌ H+ + sulfate + 17alpha-hydroxypregnenolone in the Golgi apparatus. Steryl-Sulfatase (EC 3.1.6.2), encoded by sts. PMID 10049998, 1606923.
- H2O + cholesterol-sulfate ⇌ cholesterol + H+ + sulfate in the Golgi apparatus. Steryl-Sulfatase (EC 3.1.6.2), encoded by sts. PMID 10049998, 1606923.
- H2O + pregnenolone sulfate ⇌ H+ + sulfate + pregnenolone in the Golgi apparatus. Steryl-Sulfatase (EC 3.1.6.2), encoded by sts. PMID 10049998, 1606923.
- H2O + 17alpha-hydroxypregnenolone sulfate ⇌ H+ + sulfate + 17alpha-hydroxypregnenolone in the lysosome. Steryl-Sulfatase (EC 3.1.6.2), encoded by sts. PMID 10049998, 1606923.
- H2O + cholesterol-sulfate ⇌ cholesterol + H+ + sulfate in the lysosome. Steryl-Sulfatase (EC 3.1.6.2), encoded by sts. PMID 10049998, 1606923.
- H2O + pregnenolone sulfate ⇌ H+ + sulfate + pregnenolone in the lysosome. Steryl-Sulfatase (EC 3.1.6.2), encoded by sts. PMID 10049998, 1606923.
- NADPH + O2 + 17alpha-hydroxypregnenolone → acetate + H2O + NADP+ + dehydroepiandrosterone in the mitochondria. RE1134 (EC 2.4.1.17), encoded by cyp17a1. PMID 10049998, 7578007.
- 16alpha-hydroxyestrone + H+ + NADH → estriol + NAD+ in the endoplasmic reticulum. ESTR2r (EC 6.2.1.2), no gene assigned.
- NADP+ + 5alpha-Pregnan-20alpha-ol-3-one → 5alpha-pregnane-3,20-dione + H+ + NADPH in the cytosol. HMR_10071, encoded by LOC111666424 or akr1a1a or LOC111647757 or LOC111654469. PMID 6935192.
- NADP+ + 17alpha,20alpha-Dihydroxypregn-4-en-3-one → 17alpha-hydroxyprogesterone + H+ + NADPH in the cytosol. HMR_10072, encoded by LOC111666424 or akr1a1a or LOC111647757 or LOC111654469. PMID 6935192.

Genes: acaa1, ehhadh, hsd17b4, hsd17b10, hadhab, hadh, sts, stard13b, stard5, star, stard7, stard10, stard13a, coq6, cyp4v2a, LOC111666903, LOC111666424, akr1a1a, LOC111647757, LOC111671295, akr1b1.1, LOC111663697, LOC111654469, cyp17a1, cyp21a2, tdh2, cyp7b1, srd5a1, srd5a3, LOC111672886, srd5a2b, ENSSLDG00000001681, ENSSLDG00000001689, LOC111659137, LOC111659156, LOC111666533, ENSSLDG00000004309, ENSSLDG00000007780, LOC111663095, ugt5g1, ENSSLDG00000021500, LOC111668760, ENSSLDG00000023172, ENSSLDG00000023178, ENSSLDG00000023717, LOC111645698, tpo, ENSSLDG00000000503, cyp4t8, cyp4f3, ENSSLDG00000004743, cyp19a1a, cyp1a, LOC111666923, cyp1b1, LOC111663301, LOC111663275, cyp2u1, LOC111645298, ENSSLDG00000011152, ENSSLDG00000018327, hsd17b8, hsd17b2, hsd17b12a, hsd17b7, hsd17b1, hsd17b12b, LOC111670521, LOC111667157, LOC111667159, ENSSLDG00000005295, LOC111667176, LOC111651360, sult2st3, LOC111652851

Subsystem: Steroid metabolism